Proline biosynthesis in Novisyntrophococcus fermenticellae JN500902

Genome GCF_018866245.1 (Clostridia); 3 of 4 orthologous groups present.

- ProB, Glutamate 5-kinase (COG0263; EC 2.7.2.11): KNL20_RS07540 (WP_230399975.1, 281 aa)
- ProA, Gamma-glutamyl phosphate reductase (COG0014; EC 1.2.1.41): KNL20_RS07525 (WP_230399973.1, 414 aa)
- ProC, Pyrroline-5-carboxylate reductase (COG0345; EC 1.5.1.2): KNL20_RS01185 (WP_230398876.1, 269 aa)
Not found in this genome: OCDMu (COG2423)
